# Tryptophan metabolism - Gottschalkia acidurici
KEGG pathway cad00380
Organism: Gottschalkia acidurici (Prokaryotes > Bacteria > other Bacillota > Gottschalkia)
Derived from the reference map by orthology, which does not show that the pathway is active here.
Class: Metabolism > Amino acid metabolism

## Reactions
* Indole-3-acetaldehyde => Indole-3-acetate. Indole-3-acetaldehyde + NAD+ + H2O <=> Indole-3-acetate + NADH + H+ (R02678, EC 1.2.1.3). Catalysed by aldehyde dehydrogenase (NAD+): alkH (Curi_c27520).
* (Indol-3-yl)acetamide => Indole-3-acetate. (Indol-3-yl)acetamide + H2O <=> Indole-3-acetate + Ammonia (R03096, EC 3.5.1.4). Catalysed by amidase: Curi_c05430.
* 3-Hydroxykynurenamine => 4,8-Dihydroxyquinoline. 3-Hydroxykynurenamine + Oxygen <=> 4,8-Dihydroxyquinoline + Ammonia + Hydrogen peroxide (R04907, EC 1.4.3.4). Catalysed by monoamine oxidase: Curi_c01640.
* 2-Oxoadipate => Glutaryl-CoA. 2-Oxoadipate + CoA + NAD+ <=> Glutaryl-CoA + CO2 + NADH + H+ (R01933, EC 1.2.1.-). Catalysed by dihydrolipoyl dehydrogenase: lpd (Curi_c09790).
* 5-Hydroxykynurenamine => 4,6-Dihydroxyquinoline. 5-Hydroxykynurenamine + H2O + Oxygen <=> 4,6-Dihydroxyquinoline + Ammonia + Hydrogen peroxide + H2O (R04908, EC 1.4.3.4). Catalysed by monoamine oxidase: Curi_c01640.
* Serotonin => 5-Hydroxyindoleacetaldehyde. Serotonin + H2O + Oxygen <=> 5-Hydroxyindoleacetaldehyde + Ammonia + Hydrogen peroxide (R02908, EC 1.4.3.4). Catalysed by monoamine oxidase: Curi_c01640.
* 5-Hydroxyindoleacetaldehyde => 5-Hydroxyindoleacetate. 5-Hydroxyindoleacetaldehyde + NAD+ + H2O <=> 5-Hydroxyindoleacetate + H+ + NADH (R04903, EC 1.2.1.3). Catalysed by aldehyde dehydrogenase (NAD+): alkH.
* Tryptamine => Indole-3-acetaldehyde. Tryptamine + H2O + Oxygen <=> Indole-3-acetaldehyde + Ammonia + Hydrogen peroxide (R02173, EC 1.4.3.4). Catalysed by monoamine oxidase: Curi_c01640.
